# Cell wall organisation > pectin > rhamnogalacturonan I > modification and degradation > alpha-L-arabinofuranosidase activities > bifunctional alpha-L-arabinofuranosidase and beta-D-xylosidase (BXL)

Organism: Beta vulgaris
Source: MapMan bin assignment (PLAZA 5.0)

Genes assigned to this bin (8):
EL10Ac1g01255, EL10Ac1g01256, EL10Ac3g05453, EL10Ac3g05783, EL10Ac6g13301, EL10Ac8g19339, EL10Ac8g19387, EL10As5g23514

Identifier: 21.3.2.2.4.2
Parent bin: Cell wall organisation > pectin > rhamnogalacturonan I > modification and degradation > alpha-L-arabinofuranosidase activities
